L-histidine biosynthesis in Schaalia odontolytica

Class: Amino-acid biosynthesis. Proteins placed by automatic annotation (unreviewed entries).

Sub-pathway: L-histidine from 5-phospho-alpha-D-ribose 1-diphosphate
Step 4 of 9: 1-(5-phosphoribosyl)-5-[(5-phosphoribosylamino)methylideneamino]imidazole-4-carboxamide isomerase (EC 5.3.1.16). Genes: hisA (APY09_08885, A0A0V8RRG3), priA_1 (NCTC9935_01506, A0A2X0VEP6)
  1-(5-phospho-beta-D-ribosyl)-5-[(5-phospho-beta-D-ribosylamino)methylideneamino]imidazole-4-carboxamide = 5-[(5-phospho-1-deoxy-D-ribulos-1-ylimino)methylamino]-1-(5-phospho-beta-D-ribosyl)imidazole-4-carboxamide [RHEA:15469]
Step 7 of 9: histidinol-phosphate transaminase (EC 2.6.1.9). Genes: hisC (APY09_02210, A0A0V8RYN0), pat (NCTC9935_00842, A0A2X0TZM5)
  L-histidinol phosphate + 2-oxoglutarate = 3-(imidazol-4-yl)-2-oxopropyl phosphate + L-glutamate [RHEA:23744]
